Glycogen biosynthesis in Enterovirga rhinocerotis

Class: Glycan biosynthesis. Proteins placed by automatic annotation (unreviewed entries).

Other members. Genes: glgB (EV668_2585, A0A4R7BV97)
